Organism: Endomicrobium proavitum. Proteins placed by automatic annotation (unreviewed entries).

Sub-pathway: N(2)-acetyl-L-ornithine from L-glutamate
Step 1 of 4: amino-acid N-acetyltransferase (EC 2.3.1.1); glutamate N-acetyltransferase (EC 2.3.1.35). Genes: argJ (Epro_0955, A0A0G3WLF1)
  L-glutamate + acetyl-CoA = N-acetyl-L-glutamate + CoA + H(+) [RHEA:24292]
  N(2)-acetyl-L-ornithine + L-glutamate = N-acetyl-L-glutamate + L-ornithine [RHEA:15349]
Step 2 of 4: acetylglutamate kinase (EC 2.7.2.8). Genes: argB (Epro_0772, A0A0G3WHM9)
  N-acetyl-L-glutamate + ATP = N-acetyl-L-glutamyl 5-phosphate + ADP [RHEA:14629]
Step 3 of 4: N-acetyl-gamma-glutamyl-phosphate reductase (EC 1.2.1.38). Genes: argC (Epro_0957, A0A0G3WI19)
  N-acetyl-L-glutamate 5-semialdehyde + phosphate + NADP(+) = N-acetyl-L-glutamyl 5-phosphate + NADPH + H(+) [RHEA:21588]
Step 4 of 4: acetylornithine transaminase (EC 2.6.1.11). Genes: argD (Epro_0771, A0A0G3WJT8)
  N(2)-acetyl-L-ornithine + 2-oxoglutarate = N-acetyl-L-glutamate 5-semialdehyde + L-glutamate [RHEA:18049]

Sub-pathway: carbamoyl phosphate from bicarbonate
Step 1 of 1: carbamoyl-phosphate synthase (glutamine-hydrolyzing) (EC 6.3.5.5). Genes: carA (Epro_0368, A0A0G3WIP2)
  hydrogencarbonate + L-glutamine + 2 ATP + H2O = carbamoyl phosphate + L-glutamate + 2 ADP + phosphate + 2 H(+) [RHEA:18633]
  L-glutamine + H2O = L-glutamate + NH4(+) [RHEA:15889]

Sub-pathway: L-arginine from L-ornithine and carbamoyl phosphate
Step 2 of 3: argininosuccinate synthase (EC 6.3.4.5). Genes: argG (Epro_0768, A0A0G3WJU9)
  L-citrulline + L-aspartate + ATP = 2-(N(omega)-L-arginino)succinate + AMP + diphosphate + H(+) [RHEA:10932]
Step 3 of 3: argininosuccinate lyase (EC 4.3.2.1). Genes: argH (Epro_0767, A0A0G3WHM5)
  2-(N(omega)-L-arginino)succinate = fumarate + L-arginine [RHEA:24020]

Pathway: L-arginine biosynthesis (amino-acid biosynthesis) in Endomicrobium proavitum.
